Pathway: Carbon fixation pathways in prokaryotes - Lactobacillus helsingborgensis
KEGG pathway lhs00720
Organism: Lactobacillus helsingborgensis (Prokaryotes > Bacteria > Bacilli > Lactobacillus)
Projected from a reference pathway through KEGG orthologs, so not all of it need apply to this organism.
Class: Metabolism > Energy metabolism

[Phosphate acetyltransferase-acetate kinase pathway, acetyl-CoA => acetate (module M00579, complete in this genome)]
(1) Acetyl-CoA <=> Acetyl phosphate. Acetyl-CoA + Orthophosphate <=> CoA + Acetyl phosphate (R00230, EC 2.3.1.8). Catalysed by phosphate acetyltransferase: pta (DLD54_03330).
(2) Acetyl phosphate <=> Acetate. ATP + Acetate <=> ADP + Acetyl phosphate (R00315, EC 2.7.2.1). Catalysed by acetate kinase: DLD54_03515.

[Further reactions]
* Fumarate <=> (S)-Malate. (S)-Malate <=> Fumarate + H2O (R01082, EC 4.2.1.2). Catalysed by fumarate hydratase, class II: DLD54_04815.
* Acetoacetyl-CoA => Acetyl-CoA. 2 Acetyl-CoA <=> CoA + Acetoacetyl-CoA (R00238, EC 2.3.1.9). Catalysed by acetyl-CoA C-acetyltransferase: DLD54_02905.
* Formate + Tetrahydrofolate => 10-Formyltetrahydrofolate. Tetrahydrofolate + Formate + ATP <=> ADP + Orthophosphate + 10-Formyltetrahydrofolate (R00943, EC 6.3.4.3). Catalysed by formate--tetrahydrofolate ligase: DLD54_04415.
* 10-Formyltetrahydrofolate => 5,10-Methenyltetrahydrofolate. 5,10-Methenyltetrahydrofolate + H2O <=> 10-Formyltetrahydrofolate + H+ (R01655, EC 3.5.4.9). Catalysed by methylenetetrahydrofolate dehydrogenase (NADP+) / methenyltetrahydrofolate cyclohydrolase: DLD54_05460.
* 5,10-Methenyltetrahydrofolate => 5,10-Methylenetetrahydrofolate. 5,10-Methylenetetrahydrofolate + NADP+ <=> 5,10-Methenyltetrahydrofolate + NADPH (R01220, EC 1.5.1.5). Catalysed by methylenetetrahydrofolate dehydrogenase (NADP+) / methenyltetrahydrofolate cyclohydrolase: DLD54_05460.

[Modules complete in this genome]
* Phosphate acetyltransferase-acetate kinase pathway, acetyl-CoA => acetate (M00579)
